Organism: Mus musculus
Source: Rat Genome Database disease ontology annotations
Evidence codes: ISO sequence orthology

Genes annotated directly (1):
- Alas2 (aminolevulinic acid synthase 2, erythroid): ISO from OMIM; ISO from ClinVar PMID:16343269; ISO from CTD PMID:18637800; 1 more | onset, ISO PMID:11110715; ISO PMID:7560104

Disease: sideroblastic anemia 1
A sideoblastic anemia that is characterized by the presence of microcytic hypochromic anemia and iron overload, and has material basis in X-linked inheritance of mutation in the ALAS2 gene that enocdes aminolevulinic acid synthase that catalyzes the first step in heme production.
Identifier: DOID:0060063
Synonyms: ANH1; congenital sideroblastic anaemia; Erythroid 5-Aminolevulinate Synthase Deficiency; Hereditary Iron-Loading Anemia; hereditary sideroblastic anemia; sex-linked hypochromic sideroblastic anemia
Parent terms: is a hypochromic microcytic anemia; is a X-linked recessive disease; is a sideroblastic anemia
